Isopentenyl diphosphate biosynthesis via DXP pathway in Stenotrophomonas terrae

Class: Isoprenoid biosynthesis. Proteins placed by automatic annotation (unreviewed entries).

Sub-pathway: isopentenyl diphosphate from 1-deoxy-D-xylulose 5-phosphate
Step 1 of 6: 1-deoxy-D-xylulose-5-phosphate reductoisomerase (EC 1.1.1.267). Genes: dxr (ABB27_09720, A0A0R0CCS9)
  2-C-methyl-D-erythritol 4-phosphate + NADP(+) = 1-deoxy-D-xylulose 5-phosphate + NADPH + H(+) [RHEA:13717]
Step 2 of 6: 2-C-methyl-D-erythritol 4-phosphate cytidylyltransferase (EC 2.7.7.60). Genes: ispD (ABB27_08540, A0A0R0CNV1)
  2-C-methyl-D-erythritol 4-phosphate + CTP + H(+) = 4-CDP-2-C-methyl-D-erythritol + diphosphate [RHEA:13429]
Step 3 of 6: 4-(cytidine 5'-diphospho)-2-C-methyl-D-erythritol kinase (EC 2.7.1.148). Genes: ispE (ABB27_17550, A0A0R0CE11)
  4-CDP-2-C-methyl-D-erythritol + ATP = 4-CDP-2-C-methyl-D-erythritol 2-phosphate + ADP + H(+) [RHEA:18437]
Step 4 of 6: 2-C-methyl-D-erythritol 2,4-cyclodiphosphate synthase (EC 4.6.1.12). Genes: ispF (ABB27_08535, A0A0R0CDN1)
  4-CDP-2-C-methyl-D-erythritol 2-phosphate = 2-C-methyl-D-erythritol 2,4-cyclic diphosphate + CMP [RHEA:23864]
Step 5 of 6: (E)-4-hydroxy-3-methylbut-2-enyl-diphosphate synthase (flavodoxin) (EC 1.17.7.3). Genes: ispG (ABB27_08310, A0A0R0CQ95)
  (2E)-4-hydroxy-3-methylbut-2-enyl diphosphate + oxidized [flavodoxin] + H2O + 2 H(+) = 2-C-methyl-D-erythritol 2,4-cyclic diphosphate + reduced [flavodoxin] [RHEA:43604]
Step 6 of 6: 4-hydroxy-3-methylbut-2-enyl diphosphate reductase (EC 1.17.7.4). Genes: ispH (ABB27_15625, A0A0R0CG60)
  dimethylallyl diphosphate + 2 oxidized [2Fe-2S]-[ferredoxin] + H2O = (2E)-4-hydroxy-3-methylbut-2-enyl diphosphate + 2 reduced [2Fe-2S]-[ferredoxin] + 2 H(+) [RHEA:24825]
  isopentenyl diphosphate + 2 oxidized [2Fe-2S]-[ferredoxin] + H2O = (2E)-4-hydroxy-3-methylbut-2-enyl diphosphate + 2 reduced [2Fe-2S]-[ferredoxin] + 2 H(+) [RHEA:24488]
